Organism: Prasinoderma coloniale
Source: MapMan bin assignment (PLAZA 5.0)

Genes assigned to this bin (1):
- PRCOL_00003568

MapMan bin: Solute transport > primary active transport > V-type ATPase complex > peripheral V1 subcomplex > subunit B
Identifier: 24.1.1.2.2
Parent bin: Solute transport > primary active transport > V-type ATPase complex > peripheral V1 subcomplex
